# 2-Aminoadipic 2-Oxoadipic Aciduria (SMP0120651, PW121907)

Organism: Mus musculus
Category: Metabolite Pathway / Disease
Propagated by homology from PW000696

## Summary
2-Aminoadipic 2-oxoadipic aciduria is a disorder of lysine metabolism caused by a defective DHTKD1 gene. DHTKD1 is predicted to code for a component of a supercomplex similar to the 2-oxoglutarate dehydrogenase complex (OGDHc) which catalyzes the conversion of 2-oxoadipate into glutaryl-CoA. This disease is characterized by a large accumulation of 2-oxoadipate and 2-hydroxyadipate in the urine. Symptoms of the disease include mild to severe intellectual disability, developmental delay, ataxia, muscular hypotonia, and epilepsy. However, most cases are asymptomatic.

## Reactions
1. Transport: L-Lysine [Cytoplasm] => L-Lysine [Mitochondrion]
2. Transport: L-Lysine [Extracellular Space] => L-Lysine [Cytoplasm]
3. L-Lysine + Oxoglutaric acid + NADPH => Saccharopine + Water + NADP; catalyst: Alpha-aminoadipic semialdehyde synthase, mitochondrial; in Mitochondrion
4. NAD + Saccharopine + Water => L-Glutamic acid + Allysine + NADH; catalyst: Alpha-aminoadipic semialdehyde synthase, mitochondrial; in Mitochondrion
5. NAD + Water + Allysine => Aminoadipic acid + NADH; catalyst: Alpha-aminoadipic semialdehyde dehydrogenase (Aldh5a1); in Mitochondrion
6. Oxoglutaric acid + Aminoadipic acid <=> L-Glutamic acid + Oxoadipic acid; catalyst: Kynurenine/alpha-aminoadipate aminotransferase, mitochondrial; in Mitochondrion
7. Coenzyme A + Oxoadipic acid => Carbon dioxide + Glutaryl-CoA; catalyst: Oxoglutarate dehydrogenase complex (Pdhx, Ogdh, Gsr); EC 1.2.4.2; in Mitochondrion
8. electron-transfer flavoprotein + Glutaryl-CoA => Carbon dioxide + Reduced electron-transfer flavoprotein + Crotonoyl-CoA; catalyst: Glutaryl-CoA dehydrogenase, mitochondrial (Gcdh); EC 1.3.8.6; in Mitochondrion
9. Oxygen + L-Pipecolic acid => (S)-2,3,4,5-Tetrahydropiperidine-2-carboxylate + Hydrogen peroxide; in Peroxisome
10. (S)-2,3,4,5-Tetrahydropiperidine-2-carboxylate + Water <=> Allysine; spontaneous; in Cytoplasm
11. 2 Acetyl-CoA <=> Acetoacetyl-CoA + Coenzyme A; catalyst: Acetyl-CoA acetyltransferase, mitochondrial; in Mitochondrion
12. 3-Hydroxybutyryl-CoA <=> Water + Crotonoyl-CoA; catalyst: Enoyl-CoA hydratase, mitochondrial (Echs1); in Mitochondrion
13. NAD + 3-Hydroxybutyryl-CoA => Acetoacetyl-CoA + Hydrogen Ion + NADH; catalyst: Hydroxyacyl-coenzyme A dehydrogenase, mitochondrial (Hadh); EC 1.1.1.35; in Mitochondrion

## Linked pathways
Citric Acid Cycle (SMP0000057) via Acetyl-CoA; Biotin Metabolism (SMP0000066) via L-Lysine

## Proteins
Pyruvate dehydrogenase protein X component, mitochondrial (Pdhx, Q8BKZ9); Glutathione reductase, mitochondrial (Gsr, P47791); 2-oxoglutarate dehydrogenase, mitochondrial (Ogdh, Q8K2Z3); Hydroxyacyl-coenzyme A dehydrogenase, mitochondrial (Hadh, Q61425); Succinate-semialdehyde dehydrogenase, mitochondrial (Aldh5a1, Q8BWF0); Glutaryl-CoA dehydrogenase, mitochondrial (Gcdh, Q60759); Enoyl-CoA hydratase, mitochondrial (Echs1, Q8BH95)

## Metabolites
(S)-2,3,4,5-Tetrahydropiperidine-2-carboxylate; 3-Hydroxybutyryl-CoA; Acetoacetyl-CoA; Acetyl-CoA; Allysine; Aminoadipic acid; Carbon dioxide; Coenzyme A; Crotonoyl-CoA; Glutaryl-CoA; Hydrogen Ion; Hydrogen peroxide; L-Glutamic acid; L-Lysine; L-Pipecolic acid; NAD; NADH; NADP; NADPH; Oxoadipic acid; Oxoglutaric acid; Oxygen; Reduced electron-transfer flavoprotein; Saccharopine; Water; electron-transfer flavoprotein

## References
PMID 23141293, PMID 28545977, PMID 10567240, PMID 15489334, PMID 21183079, PMID 16141072, PMID 10441733, PMID 7642117, PMID 9441754, PMID 7490088